Purine metabolism in Uncultured termite group 1 bacterium phylotype Rs-D17
Subsystem of Path2Models BMID000000140689, a genome-scale metabolic model of Uncultured termite group 1 bacterium phylotype Rs-D17. It holds 73 reactions and 58 genes.
The model assigns no subsystems; reactions are grouped by the KEGG pathway of their KEGG reaction, so a group may be only a fragment of its pathway. Arrows are two-way because the pipeline did not curate directions.

1. ATP:pyruvate 2-O-phosphotransferase (MNXR4545_i), EC 2.7.1.40
   pyruvate + ATP ⇌ H(+) + ADP + phosphoenolpyruvate  (intracellular)
   Genes: TGRD_700 or TGRD_333 or MetaCyc_GJAD_746_MONOMER
   KEGG R00200

2. GTP:pyruvate 2-O-phosphotransferase (MNXR59149_i), EC 2.7.1.40
   H(+) + pyruvate + GTP ⇌ H(+) + GDP(2-) + phosphoenolpyruvate  (intracellular)
   Genes: TGRD_700 or TGRD_333
   KEGG R00430

3. 2'-Deoxyguanosine 5'-diphosphate:oxidized-thioredoxin 2'-oxidoreductase (MNXR55888_i), EC 1.17.4.1
   thioredoxin + GDP(2-) ⇌ thioredoxin disulfide + H2O + dGDP  (intracellular)
   Genes: TGRD_388
   KEGG R02019

4. ATP:dGMP phosphotransferase (MNXR55214_i), EC 2.7.4.12, 2.7.4.8
   dGDP + ADP ⇌ ATP + dGMP(2-)  (intracellular)
   Genes: TGRD_553
   KEGG R02090

5. 2'-Deoxyguanosine 5'-monophosphate phosphohydrolase (MNXR3881_i), EC 3.1.3.2, 3.1.3.31, 3.1.3.5, 3.1.3.6, 3.6.1.11
   H2O + dGMP(2-) ⇌ 2'-deoxyguanosine + phosphate  (intracellular)
   Genes: TGRD_384
   KEGG R01968

6. Deoxyguanosine:orthophosphate ribosyltransferase (MNXR4525_i), EC 2.4.2.1, 2.4.2.4
   guanine + 2-deoxy-alpha-D-ribose 1-phosphate(2-) ⇌ 2'-deoxyguanosine + phosphate  (intracellular)
   Genes: TGRD_316 or MetaCyc_GJAD_342_MONOMER
   KEGG R01969

7. ATP:deoxyguanosine 5'-phosphotransferase (MNXR1527_i), EC 2.7.1.113, 2.7.1.74
   H(+) + dGMP(2-) + ADP ⇌ ATP + 2'-deoxyguanosine  (intracellular)
   Genes: TGRD_384
   KEGG R01967

8. 2'-Deoxyguanosine 5'-triphosphate diphosphohydrolase (MNXR3894_i), EC 3.5.4.25, 3.6.1.-, 3.6.1.19, 3.6.1.23, 3.6.1.55, 3.6.1.56
   H2O + dGTP(3-) ⇌ H(+) + diphosphate(3-) + dGMP(2-)  (intracellular)
   Genes: TGRD_554
   KEGG R01855

9. 5-phosphoribosylamine:diphosphate phospho-alpha-D-ribosyltransferase (glutamate-amidating) (MNXR55597_i), EC 2.4.2.14
   H2O + L-glutamine zwitterion + 5-phosphoribosyl diphosphate ⇌ diphosphate(3-) + 5-phosphonato-D-ribosylaminium(1-) + L-glutamate  (intracellular)
   Genes: TGRD_257 or MetaCyc_GJAD_281_MONOMER
   KEGG R01072

10. Xanthosine-5'-phosphate:L-glutamine amido-ligase (AMP-forming) (MNXR32727_i), EC 6.3.4.1, 6.3.5.2
   H2O + 5'-xanthylate(2-) + ATP + L-glutamine zwitterion ⇌ 2 H(+) + diphosphate(3-) + GMP(3-) + AMP + L-glutamate  (intracellular)
   Genes: TGRD_391 or MetaCyc_GJAD_420_MONOMER
   KEGG R01231

11. 5'-Phosphoribosylformylglycinamide:L-glutamine amido-ligase (ADP-forming) (MNXR55855_i), EC 6.3.5.3
   H2O + ATP + L-glutamine zwitterion + N(2)-formyl-N(1)-(5-phospho-D-ribosyl)glycinamide(2-) ⇌ H(+) + 2-(Formamido)-N1-(5-prime-phosphoribosyl)acetamidine + ADP + L-glutamate + phosphate  (intracellular)
   Genes: TGRD_752 or TGRD_753 or MetaCyc_GJAD_800_MONOMER or MetaCyc_GJAD_801_MONOMER or MetaCyc_GJAD_802_MONOMER
   KEGG R04463

12. 2-(Formamido)-N1-(5-phosphoribosyl)acetamidine cyclo-ligase (ADP-forming) (MNXR55853_i), EC 6.3.3.1
   H(+) + ATP + 2-(Formamido)-N1-(5-prime-phosphoribosyl)acetamidine ⇌ H(+) + 5-amino-1-(5-phosphonato-D-ribosyl)imidazol-3-ium + ADP + phosphate  (intracellular)
   Genes: TGRD_739 or MetaCyc_GJAD_787_MONOMER
   KEGG R04208

13. 1-(5-phospho-D-ribosyl)-5-amino-4-imidazolecarboxylate carboxy-lyase (MNXR592_i), EC 4.1.1.21
   2 H(+) + 5-amino-1-(5-phosphonato-D-ribosyl)imidazole-4-carboxylate ⇌ CO(2) + 5-amino-1-(5-phosphonato-D-ribosyl)imidazol-3-ium  (intracellular)
   Genes: MetaCyc_GJAD_798_MONOMER
   KEGG R04209

14. ATP:carbamate phosphotransferase (MNXR1064_i), EC 2.7.2.2
   2 H(+) + carbamoyl phosphate(2-) + ADP ⇌ CO(2) + NH4(+) + ATP  (intracellular)
   KEGG R00150

15. Xanthosine-5'-phosphate:ammonia ligase (AMP-forming) (MNXR2788_i), EC 6.3.4.1, 6.3.5.2
   2 H(+) + diphosphate(3-) + GMP(3-) + AMP ⇌ NH4(+) + 5'-xanthylate(2-) + ATP  (intracellular)
   Genes: TGRD_391 or MetaCyc_GJAD_420_MONOMER
   KEGG R01230

16. Adenosine aminohydrolase (MNXR466_i), EC 3.5.4.4
   H(+) + H2O + adenosine ⇌ NH4(+) + inosine  (intracellular)
   KEGG R01560

17. Inosine 5'-monophosphate phosphohydrolase (MNXR3873_i), EC 3.1.3.1, 3.1.3.31, 3.1.3.5
   inosine + phosphate ⇌ IMP(2-) + H2O  (intracellular)
   Genes: TGRD_384 or MetaCyc_GJAD_411_MONOMER
   KEGG R01126

18. IMP:L-aspartate ligase (GDP-forming) (MNXR54990_i), EC 6.3.4.4
   H(+) + IMP(2-) + L-aspartate(1-) + GTP ⇌ 2 H(+) + GDP(2-) + N(6)-(1,2-dicarboxylatoethyl)-AMP(4-) + phosphate  (intracellular)
   Genes: TGRD_527 or MetaCyc_GJAD_562_MONOMER
   KEGG R01135

19. N6-(1,2-dicarboxyethyl)AMP AMP-lyase (fumarate-forming) (MNXR514_i), EC 4.3.2.2
   AMP + fumarate(2-) ⇌ N(6)-(1,2-dicarboxylatoethyl)-AMP(4-)  (intracellular)
   Genes: TGRD_736 or MetaCyc_GJAD_784_MONOMER
   KEGG R01083

20. ATP:GMP phosphotransferase (MNXR55568_i), EC 2.7.4.8
   H(+) + GMP(3-) + ATP ⇌ GDP(2-) + ADP  (intracellular)
   Genes: TGRD_553 or MetaCyc_GJAD_593_MONOMER
   KEGG R00332

21. polyribonucleotide:phosphate guanylyltransferase (MNXR59154_i), EC 2.7.7.8
   A 3'-phosphopolynucleotide + phosphate ⇌ GDP(2-) + A 3'-phosphopolynucleotide  (intracellular)
   Genes: TGRD_167
   KEGG R00439

22. polyribonucleotide:phosphate adenylyltransferase (MNXR59152_i), EC 2.7.7.8
   A 3'-phosphopolynucleotide + phosphate ⇌ A 3'-phosphopolynucleotide + ADP  (intracellular)
   Genes: TGRD_167
   KEGG R00437

23. ATP:polynucleotide adenylyltransferase (MNXR59150_i), EC 2.7.7.19, 2.7.7.48, 2.7.7.6
   ATP + A 3'-phosphopolynucleotide ⇌ diphosphate(3-) + A 3'-phosphopolynucleotide  (intracellular)
   Genes: TGRD_074 or TGRD_075 or TGRD_109
   KEGG R00435

24. GTP:RNA guanylyltransferase (DNA-directed) (MNXR59156_i), EC 2.7.7.48, 2.7.7.6
   A 3'-phosphopolynucleotide + GTP ⇌ diphosphate(3-) + A 3'-phosphopolynucleotide  (intracellular)
   Genes: TGRD_074 or TGRD_075 or TGRD_109
   KEGG R00441

25. Deoxyadenosine 5'-triphosphate:DNA deoxynucleotidyltransferase (DNA-directed) (MNXR14582_i), EC 2.7.7.7
   diphosphate(3-) + DNA ⇌ dATP + DNA  (intracellular)
   Genes: TGRD_004 or TGRD_013 or TGRD_025 or TGRD_275 or TGRD_348 or TGRD_369 or TGRD_712
   KEGG R00375

26. 2'-Deoxyadenosine 5'-triphosphate:oxydized-thioredoxin 2'-oxidoreductase (MNXR4645_i), EC 1.17.4.2
   thioredoxin + ATP ⇌ thioredoxin disulfide + H2O + dATP  (intracellular)
   Genes: TGRD_581
   KEGG R02014

27. ATP:dADP phosphotransferase (MNXR55765_i), EC 2.7.4.6
   ATP + dADP ⇌ dATP + ADP  (intracellular)
   Genes: TGRD_333 or TGRD_700 or MetaCyc_GJAD_359_MONOMER
   KEGG R01137

28. dATP:pyruvate 2-O-phosphotransferase (MNXR59224_i), EC 2.7.1.40
   pyruvate + dATP ⇌ H(+) + dADP + phosphoenolpyruvate  (intracellular)
   Genes: TGRD_700 or TGRD_333
   KEGG R01138

29. 2'-Deoxyadenosine 5'-diphosphate:oxidized-thioredoxin 2'-oxidoreductase (MNXR55886_i), EC 1.17.4.1
   thioredoxin + ADP ⇌ thioredoxin disulfide + H2O + dADP  (intracellular)
   Genes: TGRD_388
   KEGG R02017

30. ATP:dAMP phosphotransferase (MNXR55198_i), EC 2.7.4.11, 2.7.4.3
   dADP + ADP ⇌ ATP + dAMP  (intracellular)
   Genes: TGRD_102
   KEGG R01547

31. 2'-Deoxyadenosine 5'-monophosphate phosphohydrolase (MNXR3879_i), EC 3.1.3.5
   H2O + dAMP ⇌ 2'-deoxyadenosine + phosphate  (intracellular)
   Genes: TGRD_384
   KEGG R02088

32. Deoxyadenosine:orthophosphate ribosyltransferase (MNXR4523_i), EC 2.4.2.1, 2.4.2.4
   adenine + 2-deoxy-alpha-D-ribose 1-phosphate(2-) ⇌ 2'-deoxyadenosine + phosphate  (intracellular)
   Genes: TGRD_316 or MetaCyc_GJAD_342_MONOMER
   KEGG R02557

33. ATP:deoxyadenosine 5'-phosphotransferase (MNXR1405_i), EC 2.7.1.74, 2.7.1.76
   H(+) + dAMP + ADP ⇌ ATP + 2'-deoxyadenosine  (intracellular)
   Genes: TGRD_384
   KEGG R02089

34. Deoxyadenosine aminohydrolase (MNXR1403_i), EC 3.5.4.17, 3.5.4.4
   H(+) + H2O + 2'-deoxyadenosine ⇌ NH4(+) + 2'-deoxyinosine  (intracellular)
   KEGG R02556

35. Deoxyinosine:orthophosphate ribosyltransferase (MNXR4527_i), EC 2.4.2.1, 2.4.2.4
   hypoxanthine + 2-deoxy-alpha-D-ribose 1-phosphate(2-) ⇌ phosphate + 2'-deoxyinosine  (intracellular)
   Genes: TGRD_316 or MetaCyc_GJAD_342_MONOMER
   KEGG R02748

36. 2'-Deoxyguanosine 5'-triphosphate:oxydized-thioredoxin 2'-oxidoreductase (MNXR4647_i), EC 1.17.4.2
   thioredoxin + GTP ⇌ thioredoxin disulfide + H2O + dGTP(3-)  (intracellular)
   Genes: TGRD_581
   KEGG R02020

37. ATP:dGDP phosphotransferase (MNXR55762_i), EC 2.7.4.6
   H(+) + ATP + dGDP ⇌ dGTP(3-) + ADP  (intracellular)
   Genes: TGRD_333 or TGRD_700 or MetaCyc_GJAD_359_MONOMER
   KEGG R01857

38. Deoxyguanosine 5'-triphosphate:DNA deoxynucleotidyltransferase (DNA-directed) (MNXR14583_i), EC 2.7.7.7
   diphosphate(3-) + DNA ⇌ dGTP(3-) + DNA  (intracellular)
   Genes: TGRD_004 or TGRD_013 or TGRD_025 or TGRD_275 or TGRD_348 or TGRD_369 or TGRD_712
   KEGG R00376

39. dGTP:pyruvate 2-O-phosphotransferase (MNXR59293_i), EC 2.7.1.40
   pyruvate + dGTP(3-) ⇌ H(+) + dGDP + phosphoenolpyruvate  (intracellular)
   Genes: TGRD_700 or TGRD_333
   KEGG R01858

40. Inosine 5'-triphosphate pyrophosphohydrolase (MNXR3904_i), EC 3.6.1.-, 3.6.1.19, 3.6.1.8
   H2O + ITP(3-) ⇌ H(+) + diphosphate(3-) + IMP(2-)  (intracellular)
   Genes: TGRD_554
   KEGG R00720

41. IMP:NAD+ oxidoreductase (MNXR3100_i), EC 1.1.1.205
   H(+) + NADH(2-) + 5'-xanthylate(2-) ⇌ IMP(2-) + H2O + NAD(+)  (intracellular)
   Genes: TGRD_688 or MetaCyc_GJAD_734_MONOMER
   KEGG R01130

42. IMP 1,2-hydrolase (decyclizing) (MNXR3099_i), EC 2.1.2.3, 3.5.4.10
   IMP(2-) + H2O ⇌ 5-formamido-1-(5-phospho-D-ribosyl)imidazole-4-carboxamide(2-)  (intracellular)
   Genes: TGRD_425 or MetaCyc_GJAD_454_MONOMER
   KEGG R01127

43. 10-Formyltetrahydrofolate:5'-phosphoribosyl-5-amino-4-imidazolecarboxamide formyltransferase (MNXR588_i), EC 2.1.2.3
   10-formyltetrahydrofolate(2-) + 5-amino-1-(5-phospho-D-ribosyl)imidazole-4-carboxamide(2-) ⇌ 5-formamido-1-(5-phospho-D-ribosyl)imidazole-4-carboxamide(2-) + (6S)-5,6,7,8-tetrahydrofolate  (intracellular)
   Genes: TGRD_425 or TGRD_737 or MetaCyc_GJAD_454_MONOMER
   KEGG R04560

44. 5-formaminoimidazole-4-carboxamide-1-beta-D-ribofuranosyl 5'-monophosphate synthetase (MNXR589_i), EC 6.3.4.-
   ATP + 5-amino-1-(5-phospho-D-ribosyl)imidazole-4-carboxamide(2-) + formate ⇌ 5-formamido-1-(5-phospho-D-ribosyl)imidazole-4-carboxamide(2-) + ADP + phosphate  (intracellular)
   Genes: TGRD_425
   KEGG R06975

45. 10-Formyltetrahydrofolate:5'-phosphoribosylglycinamide formyltransferase (MNXR2551_i), EC 2.1.2.2
   H(+) + N(2)-formyl-N(1)-(5-phospho-D-ribosyl)glycinamide(2-) + (6S)-5,6,7,8-tetrahydrofolate ⇌ 10-formyltetrahydrofolate(2-) + N(1)-(5-phospho-D-ribosyl)glycinamide(1-)  (intracellular)
   Genes: TGRD_737 or TGRD_425 or MetaCyc_GJAD_785_MONOMER
   KEGG R04325

46. 5-Phospho-D-ribosylamine:glycine ligase (ADP-forming) (MNXR4421_i), EC 6.3.4.13
   H(+) + N(1)-(5-phospho-D-ribosyl)glycinamide(1-) + ADP + phosphate ⇌ glycine + ATP + 5-phosphonato-D-ribosylaminium(1-)  (intracellular)
   Genes: TGRD_751 or MetaCyc_GJAD_799_MONOMER
   KEGG R04144

47. IMP:diphosphate phospho-D-ribosyltransferase (MNXR55640_i), EC 2.4.2.8
   hypoxanthine + 5-phosphoribosyl diphosphate ⇌ diphosphate(3-) + IMP(2-)  (intracellular)
   KEGG R01132

48. GTP diphosphohydrolase (diphosphate-forming) (MNXR3897_i), EC 3.5.4.25, 3.6.1.19, 3.6.1.55, 3.6.1.8, 3.6.1.9
   H2O + GTP ⇌ H(+) + diphosphate(3-) + GMP(3-)  (intracellular)
   Genes: TGRD_554
   KEGG R00426

49. Guanosine 5'-monophosphate phosphohydrolase (MNXR3882_i), EC 3.1.3.1, 3.1.3.2, 3.1.3.25, 3.1.3.31, 3.1.3.5, 3.1.3.6, 3.6.1.11
   guanosine + phosphate ⇌ GMP(3-) + H2O  (intracellular)
   Genes: TGRD_384 or MetaCyc_GJAD_411_MONOMER
   KEGG R01227

50. GMP:diphosphate 5-phospho-alpha-D-ribosyltransferase (MNXR55611_i), EC 2.4.2.22, 2.4.2.7, 2.4.2.8
   guanine + 5-phosphoribosyl diphosphate ⇌ diphosphate(3-) + GMP(3-)  (intracellular)
   KEGG R01229

51. XTP pyrophosphohydrolase (MNXR3896_i), EC 3.6.1.-, 3.6.1.19
   H(+) + diphosphate(3-) + 5'-xanthylate(2-) ⇌ XTP(3-) + H2O  (intracellular)
   Genes: TGRD_554
   KEGG R02720

52. 2'-Deoxyinosine-5'-triphosphate pyrophosphohydrolase (MNXR55792_i), EC 3.6.1.-, 3.6.1.19
   dITP + H2O ⇌ H(+) + diphosphate(3-) + dIMP  (intracellular)
   Genes: TGRD_554
   KEGG R03531

53. AMP:diphosphate phospho-D-ribosyltransferase (MNXR54984_i), EC 2.4.2.7, 2.4.2.8
   adenine + 5-phosphoribosyl diphosphate ⇌ diphosphate(3-) + AMP  (intracellular)
   KEGG R00190

54. XMP:pyrophosphate phosphoribosyltransferase (MNXR56050_i), EC 2.4.2.22, 2.4.2.8
   9H-xanthine + 5-phosphoribosyl diphosphate ⇌ diphosphate(3-) + 5'-xanthylate(2-)  (intracellular)
   KEGG R02142

55. Xanthosine 5'-phosphate phosphohydrolase (MNXR3872_i), EC 3.1.3.5
   H2O + 5'-xanthylate(2-) ⇌ xanthosine + phosphate  (intracellular)
   Genes: TGRD_384 or MetaCyc_GJAD_411_MONOMER
   KEGG R02719

56. Xanthosine:orthophosphate ribosyltransferase (MNXR4528_i), EC 2.4.2.-, 2.4.2.1
   9H-xanthine + alpha-D-ribose 1-phosphate(2-) ⇌ xanthosine + phosphate  (intracellular)
   Genes: TGRD_316 or MetaCyc_GJAD_342_MONOMER
   KEGG R02297

57. ATP:GDP phosphotransferase (MNXR55757_i), EC 2.7.4.6, 2.7.4.8
   H(+) + GTP + ADP ⇌ ATP + GDP(2-)  (intracellular)
   Genes: TGRD_333 or TGRD_700 or MetaCyc_GJAD_359_MONOMER
   KEGG R00330

58. inosine:phosphate alpha-D-ribosyltransferase (MNXR4526_i), EC 2.4.2.1, 2.4.2.15, 2.4.2.44
   hypoxanthine + alpha-D-ribose 1-phosphate(2-) ⇌ inosine + phosphate  (intracellular)
   Genes: TGRD_316 or MetaCyc_GJAD_342_MONOMER
   KEGG R01863

59. ATP:D-ribose-5-phosphate diphosphotransferase (MNXR55861_i), EC 2.7.6.1
   H(+) + AMP + 5-phosphoribosyl diphosphate ⇌ ATP + D-ribose 5-phosphate  (intracellular)
   Genes: TGRD_710 or MetaCyc_GJAD_756_MONOMER
   KEGG R01049

60. 1-(5'-Phosphoribosyl)-5-amino-4-(N-succinocarboxamide)-imidazole AMP-lyase (MNXR515_i), EC 4.3.2.2
   (2S)-2-[5-amino-1-(5-O-phosphonato-beta-D-ribosyl)imidazole-4-carboxamido]succinate ⇌ 5-amino-1-(5-phospho-D-ribosyl)imidazole-4-carboxamide(2-) + fumarate(2-)  (intracellular)
   Genes: TGRD_736 or MetaCyc_GJAD_784_MONOMER
   KEGG R04559

61. 1-(5-Phosphoribosyl)-5-amino-4-carboxyimidazole:L-aspartate ligase (ADP-forming) (MNXR4425_i), EC 6.3.2.6
   H(+) + (2S)-2-[5-amino-1-(5-O-phosphonato-beta-D-ribosyl)imidazole-4-carboxamido]succinate + ADP + phosphate ⇌ ATP + L-aspartate(1-) + 5-amino-1-(5-phosphonato-D-ribosyl)imidazole-4-carboxylate  (intracellular)
   Genes: TGRD_755 or MetaCyc_GJAD_803_MONOMER
   KEGG R04591

62. 5-carboxyamino-1-(5-phospho-D-ribosyl)imidazole carboxymutase (MNXR591_i), EC 5.4.99.18
   5-amino-1-(5-phosphonato-D-ribosyl)imidazole-4-carboxylate ⇌ 5-carboxylatoamino-1-(5-O-phosphonato-D-ribosyl)imidazole(3-)  (intracellular)
   Genes: TGRD_750
   KEGG R07405

63. ATP:ADP phosphatransferase (MNXR883_i), EC 2.4.2.12, 2.7.4.6, 3.6.4.10
   ATP + ADP ⇌ ATP + ADP  (intracellular)
   Genes: TGRD_333 or TGRD_700
   KEGG R00124

64. ATP:AMP phosphotransferase (MNXR479_i), EC 2.7.4.3
   AMP + ATP ⇌ 2 ADP  (intracellular)
   Genes: TGRD_102 or MetaCyc_GJAD_113_MONOMER
   KEGG R00127

65. ATP:IDP phosphotransferase (MNXR55766_i), EC 2.7.4.6
   H(+) + ATP + IDP ⇌ ITP(3-) + ADP  (intracellular)
   Genes: TGRD_333
   KEGG R00722

66. ATP:dIDP phosphotransferase (MNXR55758_i), EC 2.7.4.6
   dIDP + ATP ⇌ dITP + ADP  (intracellular)
   Genes: TGRD_333
   KEGG R03530

67. ATP:adenosine 5'-phosphotransferase (MNXR486_i), EC 2.7.1.20, 2.7.1.74
   H(+) + AMP + ADP ⇌ adenosine + ATP  (intracellular)
   Genes: TGRD_384
   KEGG R00185

68. Adenosine 5'-monophosphate phosphohydrolase (MNXR3880_i), EC 3.1.3.1, 3.1.3.2, 3.1.3.31, 3.1.3.5, 3.1.3.6, 3.6.1.11, 3.6.1.5, 3.6.1.9
   adenosine + phosphate ⇌ AMP + H2O  (intracellular)
   Genes: TGRD_384 or MetaCyc_GJAD_411_MONOMER
   KEGG R00183

69. Adenosine:phosphate alpha-D-ribosyltransferase (MNXR4522_i), EC 2.4.2.1, 2.4.2.28
   adenosine + phosphate ⇌ adenine + alpha-D-ribose 1-phosphate(2-)  (intracellular)
   Genes: TGRD_316 or MetaCyc_GJAD_342_MONOMER
   KEGG R01561

70. Adenosine ribohydrolase (MNXR56080_i), EC 3.2.2.1, 3.2.2.7, 3.2.2.8
   H2O + adenosine ⇌ adenine + beta-D-ribose  (intracellular)
   Genes: TGRD_316
   KEGG R01245

71. guanosine:phosphate alpha-D-ribosyltransferase (MNXR4524_i), EC 2.4.2.1, 2.4.2.15
   guanine + alpha-D-ribose 1-phosphate(2-) ⇌ guanosine + phosphate  (intracellular)
   Genes: TGRD_316
   KEGG R02147

72. P1,P4-bis(5'-adenosyl)-tetraphosphate nucleotidebisphosphohydrolase (MNXR734_i), EC 3.6.1.41
   2 H(+) + 2 ADP ⇌ P(1),P(4)-bis(5'-adenosyl) tetraphosphate(4-) + H2O  (intracellular)
   Genes: MetaCyc_GJAD_261_MONOMER
   KEGG R00125

73. ATP phosphohydrolase (MNXR892_i), EC 3.6.3.6
   H2O + ATP ⇌ H(+) + ADP + phosphate  (intracellular)
   Genes: MetaCyc_GJAD_722_MONOMER or MetaCyc_GJAD_723_MONOMER
   KEGG R00086